A KEGG organism pathway
Organism: Roseicyclus marinus (Prokaryotes > Bacteria > Alphaproteobacteria > Roseicyclus)
Genes are placed on KEGG's reference pathway by orthology. The organism may not use every step.

Reaction sequence 1
1. Tetrahydrofolate <=> 5,10-Methylenetetrahydrofolate. 5,10-Methylenetetrahydrofolate + Glycine + H2O <=> Tetrahydrofolate + L-Serine (R00945, EC 2.1.2.1). Catalysed by glycine hydroxymethyltransferase: glyA (MACH21_09520), MACH21_34080.
2. 5,10-Methylenetetrahydrofolate <=> 5,10-Methenyltetrahydrofolate. 5,10-Methylenetetrahydrofolate + NADP+ <=> 5,10-Methenyltetrahydrofolate + NADPH (R01220, EC 1.5.1.5). Catalysed by methylenetetrahydrofolate dehydrogenase (NADP+) / methenyltetrahydrofolate cyclohydrolase: folD (MACH21_23700).
3. 5,10-Methenyltetrahydrofolate <=> 10-Formyltetrahydrofolate. 5,10-Methenyltetrahydrofolate + H2O <=> 10-Formyltetrahydrofolate + H+ (R01655, EC 3.5.4.9). Catalysed by methylenetetrahydrofolate dehydrogenase (NADP+) / methenyltetrahydrofolate cyclohydrolase: folD.
4. 10-Formyltetrahydrofolate <=> Tetrahydrofolate. Tetrahydrofolate + Formate + ATP <=> ADP + Orthophosphate + 10-Formyltetrahydrofolate (R00943, EC 6.3.4.3). Catalysed by formate--tetrahydrofolate ligase: fhs (MACH21_23710).

Reaction sequence 2
1. Choline => Betaine aldehyde. Choline + Acceptor <=> Betaine aldehyde + Reduced acceptor (R01025, EC 1.1.99.1). Catalysed by choline dehydrogenase: betA (MACH21_21760).
2. Betaine aldehyde => Betaine. Betaine aldehyde + NAD+ + H2O <=> Betaine + NADH + 2 H+ (R02565, EC 1.2.1.8). Catalysed by betaine-aldehyde dehydrogenase: betB (MACH21_21750). Alternatively: Betaine aldehyde + NADP+ + H2O <=> Betaine + NADPH + 2 H+ (R02566, EC 1.2.1.8). Catalysed by betaine-aldehyde dehydrogenase: betB.

Reaction sequence 3 (genes listed for only part of it)
1. L-Methionine => S-Adenosyl-L-methionine. Orthophosphate + Diphosphate + S-Adenosyl-L-methionine <=> ATP + L-Methionine + H2O (R00177, EC 2.5.1.6). Catalysed by S-adenosylmethionine synthetase: metK (MACH21_28290).
2. S-Adenosyl-L-methionine => S-Adenosyl-L-homocysteine. Reaction R04858. No gene is listed for this step.
3. S-Adenosyl-L-homocysteine => L-Homocysteine. S-Adenosyl-L-homocysteine + H2O <=> Adenosine + L-Homocysteine (R00192, EC 3.13.2.1). Catalysed by adenosylhomocysteinase: ahcY (MACH21_00870).
4. L-Serine + L-Homocysteine => L-Cystathionine. Reaction R01290. No gene is listed for this step.

Further reactions
  N,N-Dimethylglycine => Sarcosine. N,N-Dimethylglycine + Tetrahydrofolate + Electron-transferring flavoprotein <=> Sarcosine + 5,10-Methylenetetrahydrofolate + Reduced electron-transferring flavoprotein (R01565, EC 1.5.8.4). Catalysed by dimethylglycine dehydrogenase: MACH21_09120, MACH21_13320, MACH21_24120.
  5-Methyltetrahydrofolate <=> Tetrahydrofolate. 5-Methyltetrahydrofolate + L-Homocysteine <=> Tetrahydrofolate + L-Methionine (R00946, EC 2.1.1.13). Catalysed by 5-methyltetrahydrofolate--homocysteine methyltransferase: MACH21_14830, MACH21_17720.
  Tetrahydrofolate <=> 5,10-Methylenetetrahydrofolate. [Protein]-S8-aminomethyldihydrolipoyllysine + Tetrahydrofolate <=> Dihydrolipoylprotein + 5,10-Methylenetetrahydrofolate + Ammonia (R04125, EC 2.1.2.10). Catalysed by glycine cleavage system T protein (aminomethyltransferase): gcvT_1 (MACH21_09360).
  5,10-Methylenetetrahydrofolate <=> Tetrahydrofolate. 5,10-Methylenetetrahydrofolate + dUMP + NADPH + H+ <=> Tetrahydrofolate + dTMP + NADP+ (R06613, EC 2.1.1.148). Catalysed by thymidylate synthase (FAD): thyX (MACH21_24250).
  5,10-Methylenetetrahydrofolate => 5-Methyltetrahydrofolate. 5-Methyltetrahydrofolate + NAD+ <=> 5,10-Methylenetetrahydrofolate + NADH + H+ (R07168, EC 1.5.1.54). Catalysed by methylenetetrahydrofolate reductase (NADH): MACH21_14840, metF (MACH21_23290).
  5,10-Methenyltetrahydrofolate => Folinic acid. Folinic acid <=> 5,10-Methenyltetrahydrofolate + H2O (R02300, EC 2.1.2.10). Catalysed by glycine cleavage system T protein (aminomethyltransferase): gcvT_1.
  Folinic acid => 5,10-Methenyltetrahydrofolate. ATP + Folinic acid + H+ <=> ADP + Orthophosphate + 5,10-Methenyltetrahydrofolate (R02301, EC 6.3.3.2). Catalysed by 5-formyltetrahydrofolate cyclo-ligase: MACH21_24720.
  5,10-Methenyltetrahydrofolate => Tetrahydrofolate. 5'-Phosphoribosylglycinamide + 5,10-Methenyltetrahydrofolate + H2O <=> 5'-Phosphoribosyl-N-formylglycinamide + Tetrahydrofolate (R04326, EC 2.1.2.2). Catalysed by phosphoribosylglycinamide formyltransferase 1: purN (MACH21_18610).
  10-Formyltetrahydrofolate <=> Tetrahydrofolate. 10-Formyltetrahydrofolate + 5'-Phosphoribosylglycinamide <=> Tetrahydrofolate + 5'-Phosphoribosyl-N-formylglycinamide (R04325, EC 2.1.2.2). Catalysed by phosphoribosylglycinamide formyltransferase 1: purN.
  10-Formyltetrahydrofolate <=> Tetrahydrofolate. 10-Formyltetrahydrofolate + 1-(5'-Phosphoribosyl)-5-amino-4-imidazolecarboxamide <=> Tetrahydrofolate + 1-(5'-Phosphoribosyl)-5-formamido-4-imidazolecarboxamide (R04560, EC 2.1.2.3). Catalysed by phosphoribosylaminoimidazolecarboxamide formyltransferase / IMP cyclohydrolase: purH (MACH21_02840).

Other genes on the map
  gcvP (MACH21_09380): glycine dehydrogenase (decarboxylating) [K00281; EC 1.4.4.2]
  lpdA (MACH21_05140): dihydrolipoyl dehydrogenase [K00382; EC 1.8.1.4]
  MACH21_17480: dihydrolipoyl dehydrogenase [K00382; EC 1.8.1.4]
  gcvH (MACH21_09370): glycine cleavage system H protein [K02437]

Name of this pathway: One carbon pool by folate - Roseicyclus marinus
KEGG pathway rmai00670
Class: Metabolism > Metabolism of cofactors and vitamins

Modules complete in this genome
  C1-unit interconversion, prokaryotes (M00140)
  Betaine biosynthesis, choline => betaine (M00555)
  Glycine cleavage system (M00621)
